# Polyketide sugar unit biosynthesis - Virgibacillus salidurans
KEGG pathway vik00523
Organism: Virgibacillus salidurans (Prokaryotes > Bacteria > Bacilli > Virgibacillus)
Genes are placed on KEGG's reference pathway by orthology. The organism may not use every step.
Class: Metabolism > Metabolism of terpenoids and polyketides

dTDP-L-Rha biosynthesis, Glc-1P => dTDP-L-Rha (module M00793, partly present):
Step 1: D-Glucose 1-phosphate => dTDP-glucose. dTTP + D-Glucose 1-phosphate <=> Diphosphate + dTDP-glucose (R02328, EC 2.7.7.24). Catalysed by glucose-1-phosphate thymidylyltransferase: rfbA (KFZ58_13755).
Step 2: dTDP-glucose => dTDP-4-oxo-6-deoxy-D-glucose. dTDP-glucose <=> dTDP-4-oxo-6-deoxy-D-glucose + H2O (R06513, EC 4.2.1.46). Catalysed by dTDP-glucose 4,6-dehydratase: rfbB (KFZ58_13760).
Step 3: dTDP-4-oxo-6-deoxy-D-glucose => dTDP-4-dehydro-beta-L-rhamnose. Reaction R06514. No gene is listed for this step.
Step 4: dTDP-4-dehydro-beta-L-rhamnose => dTDP-L-rhamnose. Reaction R02777. No gene is listed for this step.
